Pathway: Riboflavin metabolism - Sulfobacillus thermotolerans
KEGG pathway sthr00740
Organism: Sulfobacillus thermotolerans (Prokaryotes > Bacteria > Clostridia > Sulfobacillus)
Genes are placed on KEGG's reference pathway by orthology. The organism may not use every step.
Class: Metabolism > Metabolism of cofactors and vitamins

Riboflavin biosynthesis, plants and bacteria, GTP => riboflavin/FMN/FAD (module M00125, complete in this genome):
Step 1: GTP => 2,5-Diamino-6-(5-phospho-D-ribosylamino)pyrimidin-4(3H)-one. GTP + 4 H2O <=> Formate + 2,5-Diamino-6-(5-phospho-D-ribosylamino)pyrimidin-4(3H)-one + 2 Orthophosphate (R00425, EC 3.5.4.25). Catalysed by 3,4-dihydroxy 2-butanone 4-phosphate synthase / GTP cyclohydrolase II: BXT84_01860.
Step 2: 2,5-Diamino-6-(5-phospho-D-ribosylamino)pyrimidin-4(3H)-one => 5-Amino-6-(5'-phosphoribosylamino)uracil. 2,5-Diamino-6-(5-phospho-D-ribosylamino)pyrimidin-4(3H)-one + H2O <=> 5-Amino-6-(5'-phosphoribosylamino)uracil + Ammonia (R03459, EC 3.5.4.26). Catalysed by diaminohydroxyphosphoribosylaminopyrimidine deaminase / 5-amino-6-(5-phosphoribosylamino)uracil reductase: BXT84_01870.
Step 3: 5-Amino-6-(5'-phosphoribosylamino)uracil => 5-Amino-6-(5'-phospho-D-ribitylamino)uracil. 5-Amino-6-(5'-phospho-D-ribitylamino)uracil + NADP+ <=> 5-Amino-6-(5'-phosphoribosylamino)uracil + NADPH + H+ (R03458, EC 1.1.1.193). Catalysed by diaminohydroxyphosphoribosylaminopyrimidine deaminase / 5-amino-6-(5-phosphoribosylamino)uracil reductase: BXT84_01870.
Step 4: 5-Amino-6-(5'-phospho-D-ribitylamino)uracil => 5-Amino-6-(1-D-ribitylamino)uracil. 5-Amino-6-(5'-phospho-D-ribitylamino)uracil + H2O <=> 5-Amino-6-(1-D-ribitylamino)uracil + Orthophosphate (R07280, EC 3.1.3.104). Catalysed by FMN hydrolase / 5-amino-6-(5-phospho-D-ribitylamino)uracil phosphatase: BXT84_01655.
Step 5: New starting compound: D-Ribulose 5-phosphate => L-3,4-Dihydroxybutan-2-one 4-phosphate. D-Ribulose 5-phosphate <=> L-3,4-Dihydroxybutan-2-one 4-phosphate + Formate (R07281, EC 4.1.99.12). Catalysed by 3,4-dihydroxy 2-butanone 4-phosphate synthase / GTP cyclohydrolase II: BXT84_01860.
Step 6: 5-Amino-6-(1-D-ribitylamino)uracil + L-3,4-Dihydroxybutan-2-one 4-phosphate => 6,7-Dimethyl-8-(D-ribityl)lumazine. 5-Amino-6-(1-D-ribitylamino)uracil + L-3,4-Dihydroxybutan-2-one 4-phosphate <=> 6,7-Dimethyl-8-(D-ribityl)lumazine + 2 H2O + Orthophosphate (R04457, EC 2.5.1.78). Catalysed by 6,7-dimethyl-8-ribityllumazine synthase: BXT84_01855.
Step 7: 6,7-Dimethyl-8-(D-ribityl)lumazine => Riboflavin. 2 6,7-Dimethyl-8-(D-ribityl)lumazine <=> Riboflavin + 5-Amino-6-(1-D-ribitylamino)uracil (R00066, EC 2.5.1.9). Catalysed by riboflavin synthase: BXT84_01865.
Step 8: Riboflavin => FMN. ATP + Riboflavin <=> ADP + FMN (R00549, EC 2.7.1.26). Catalysed by riboflavin kinase / FMN adenylyltransferase: BXT84_06925.
Step 9: FMN => FAD. ATP + FMN <=> Diphosphate + FAD (R00161, EC 2.7.7.2). Catalysed by riboflavin kinase / FMN adenylyltransferase: BXT84_06925.

Further reactions:
* FMN => Riboflavin. FMN + H2O <=> Riboflavin + Orthophosphate (R00548, EC 3.1.3.102). Catalysed by FMN hydrolase / 5-amino-6-(5-phospho-D-ribitylamino)uracil phosphatase: BXT84_01655.
* Dimethylallyl diphosphate => Dimethylallyl phosphate. Dimethylallyl diphosphate + H2O <=> Dimethylallyl phosphate + Orthophosphate (R12896, EC 3.6.1.-). Catalysed by ADP-ribose diphosphatase: BXT84_05930, BXT84_11295.

Modules complete in this genome:
* Riboflavin biosynthesis, plants and bacteria, GTP => riboflavin/FMN/FAD (M00125)
